Pathway: Homologous recombination - Mycolicibacterium chitae
KEGG pathway mcht03440
Organism: Mycolicibacterium chitae (Prokaryotes > Bacteria > Actinomycetota > Mycolicibacterium)
Derived from the reference map by orthology, which does not show that the pathway is active here.
Class: Genetic Information Processing > Replication and repair

Homologous recombination (HR) is essential for the accurate repair of DNA double-strand breaks (DSBs), potentially lethal lesions. HR takes place in the late S-G2 phase of the cell cycle and involves the generation of a single-stranded region of DNA, followed by strand invasion, formation of a Holliday junction, DNA synthesis using the intact strand as a template, branch migration and resolution. It is investigated that RecA/Rad51 family proteins play a central role. The breast cancer susceptibility protein Brca2 and the RecQ helicase BLM (Bloom syndrome mutated) are tumor suppressors that maintain genome integrity, at least in part, through HR.

Genes:
- MCHIJ_30510: single-stranded DNA-binding protein [K03111]
- ssb (MCHIJ_14740): single-stranded DNA-binding protein [K03111]
- recF (MCHIJ_15230): DNA replication and repair protein RecF [K03629]
- recO (MCHIJ_31750): DNA repair protein RecO [K03584]
- recR (MCHIJ_17680): recombination protein RecR [K06187]
- recA (MCHIJ_44050): protein RecA [K03553]
- polA (MCHIJ_35410): DNA polymerase I [K02335; EC 2.7.7.7]
- ruvA (MCHIJ_42950): Holliday junction ATP-dependent DNA helicase RuvA [K03550]
- MCHIJ_42940: hypothetical protein [K03551; EC 5.6.2.4]
- ruvB (MCHIJ_50340): Holliday junction ATP-dependent DNA helicase RuvB [K03551; EC 5.6.2.4]
- ruvC (MCHIJ_42960): crossover junction endodeoxyribonuclease RuvC [K01159; EC 3.1.21.10]
- MCHIJ_50320: hypothetical protein [K01159; EC 3.1.21.10]
- recG (MCHIJ_45720): ATP-dependent DNA helicase RecG [K03655; EC 5.6.2.4]
- recB (MCHIJ_09520): RecBCD enzyme subunit RecB [K03582; EC 3.1.11.5]
- recC (MCHIJ_09530): RecBCD enzyme subunit RecC [K03583; EC 3.1.11.5]
- recD (MCHIJ_09510): RecBCD enzyme subunit RecD [K03581; EC 3.1.11.5]
- dnaE1 (MCHIJ_40760): DNA-directed DNA polymerase [K02337; EC 2.7.7.7]
- dnaN (MCHIJ_15210): DNA polymerase III subunit beta [K02338; EC 2.7.7.7]
- MCHIJ_17600: hypothetical protein [K02343; EC 2.7.7.7]
- MCHIJ_31280: hypothetical protein [K02340; EC 2.7.7.7]
- MCHIJ_18570: DNA polymerase III subunit delta' [K02341; EC 2.7.7.7]
- MCHIJ_34400: hypothetical protein [K02342; EC 2.7.7.7]
- MCHIJ_17710: DNA polymerase III subunit epsilon [K02342; EC 2.7.7.7]
- priA_2 (MCHIJ_41930): putative primosomal protein N' [K04066; EC 5.6.2.4]
